Organism: Lactuca sativa

Inferred computationally, by protein orthology, from the curated rice pathway; names of forms and residue numbers follow that pathway's proteins.

Steps:

1. (-)-(4S)-limonene synthase
GPP → (-)-limonene + PPi
Location: plastid stroma
Enzyme or catalyst: gene-LSAT_6X92500, (4S)-limonene synthase activity (EC 4.2.3.16)
Where:
  GPP = geranyl diphosphate
  (-)-limonene = (4S)-limonene

Genes (1): gene-LSAT_6X92500

Pathway: Oleoresin monoterpene volatiles biosynthesis
Plant Reactome R-LSA-1119593; GO: monoterpene biosynthetic process (GO:0043693)

Parent pathway: Secondary metabolism